# Cytoskeleton organisation > microfilament network

Organism: Solanum tuberosum
Source: MapMan bin assignment (PLAZA 5.0)

Cytoskeleton organisation > microfilament network > actin filament protein (14):
- LOC102582178 (actin-58)
- LOC102584969 (actin-7)
- LOC102590523 (actin-65)
- LOC102592628 (actin-100-like)
- LOC102593904 (actin-82)
- LOC102594616 (actin-104-like)
- LOC102594941 (actin-100-like)
- LOC102597225 (actin-66)
- LOC102599168 (actin-7)
- LOC102601944 (actin-75)
- LOC102606253 (actin-71)
- PGSC0003DMG400008619
- PGSC0003DMG400027746
- PGSC0003DMG400029746

Cytoskeleton organisation > microfilament network > actin polymerisation (64):
- PGSC0003DMG400021449
- PGSC0003DMG400011179
- LOC102593491 (actin-depolymerizing factor 12)
- LOC102595554 (formin-like protein 2)
- LOC102585767 (actin-depolymerizing factor 1)
- PGSC0003DMG400033184
- LOC102583119 (actin-related protein 2)
- PGSC0003DMG400033086
- LOC102603304 (actin-related protein 2/3 complex subunit 2B)
- LOC102602911 (protein ABIL2-like)
- PGSC0003DMG400029916
- LOC102582169 (protein BRICK 1)
- PGSC0003DMG400015109
- PGSC0003DMG400012102
- PGSC0003DMG402004570
- PGSC0003DMG400003270
- PGSC0003DMG400025460
- LOC102593190 (actin-depolymerizing factor 5)
- LOC102588600 (actin-depolymerizing factor-like)
- LOC102595673 (protein ABIL2-like)
- LOC102599827 (actin-depolymerizing factor)
- PGSC0003DMG400013942
- PGSC0003DMG400023689
- LOC102579552 (profilin-like)
- LOC102599624 (profilin-1)
- LOC102598514 (protein ABIL3)
- LOC102590986 (actin-depolymerizing factor 2)
- PGSC0003DMG400021930
- PGSC0003DMG400024560
- LOC102586653 (actin-depolymerizing factor 12)
- LOC102580395 (putative F-box protein At3g10240)
- PGSC0003DMG400021912
- LOC102580270 (formin-like protein 8)
- PGSC0003DMG402030866
- PGSC0003DMG402007901
- LOC102604904 (formin-like protein 5)
- PGSC0003DMG400014098
- LOC102587180 (fimbrin-2-like)
- PGSC0003DMG400004491
- LOC102592179 (probable F-actin-capping protein subunit beta)
- PGSC0003DMG400006431
- LOC102599122 (actin-related protein 2/3 complex subunit 2A)
- LOC102603094 (formin-like protein 8)
- LOC102578400 (F-actin-capping protein subunit alpha)
- LOC102600023 (formin-like protein 2)
- LOC102605377 (formin-like protein 11)
- LOC102588979 (formin-like protein 6)
- LOC102594782 (actin-depolymerizing factor 2-like)
- LOC102596528 (fimbrin-1-like)
- LOC102597037 (formin-like protein 3)
- LOC102590702 (protein ABIL1)
- LOC102591335 (formin-like protein 1)
- LOC102592678 (actin-related protein 2/3 complex subunit 5A)
- LOC102598836 (actin-depolymerizing factor 2-like)
- PGSC0003DMG400013902
- LOC102596934 (actin-depolymerizing factor 1-like)
- LOC102578480 (actin-related protein 2/3 complex subunit 3)
- LOC102582238 (profilin)
- LOC102579230 (profilin-1-like)
- PGSC0003DMG400026837
- LOC102600427 (actin-related protein 3)
- LOC102581877 (villin-2-like)
- PGSC0003DMG402026197
- PGSC0003DMG400010266

Cytoskeleton organisation > microfilament network > actin organisation (4):
- LOC102582276 (stomatal closure-related actin-binding protein 3-like)
- LOC102584055 (cyclase-associated protein 1)
- LOC102589664 (cyclase-associated protein 1-like)
- LOC102599164 (WEB family protein At3g51220)

Cytoskeleton organisation > microfilament network > myosin microfilament-based motor protein activities (19):
LOC102595825, PGSC0003DMG400014835, PGSC0003DMG400031422, PGSC0003DMG400045815, LOC102583555, LOC102602390, LOC102586997, LOC102583348, LOC102605908, LOC102585150, PGSC0003DMG400027708, PGSC0003DMG400019104, LOC102581429, LOC102581551, LOC102594354, LOC102581664, LOC102601358, LOC102604179, LOC102596288

Cytoskeleton organisation > microfilament network > actin-membrane compartment interaction (9):
- LOC102600201 (protein NETWORKED 1A-like)
- LOC102592111 (kinase-interacting protein 1)
- LOC102596901 (protein NETWORKED 1D-like)
- LOC107061659 (protein NETWORKED 2A-like)
- LOC102588023 (protein NETWORKED 4B)
- LOC102584464 (protein NETWORKED 1A-like)
- LOC102586197 (protein NETWORKED 4A)
- LOC102584012 (protein NETWORKED 3C-like)
- LOC102604124 (kinase-interacting protein 1-like)

Identifier: 20.2
Parent bin: Cytoskeleton organisation
Child terms with annotated genes: Cytoskeleton organisation > microfilament network > actin filament protein (14); Cytoskeleton organisation > microfilament network > actin polymerisation (64); Cytoskeleton organisation > microfilament network > actin organisation (4); Cytoskeleton organisation > microfilament network > myosin microfilament-based motor protein activities (19); Cytoskeleton organisation > microfilament network > actin-membrane compartment interaction (9)
